L-lysine degradation via saccharopine pathway in Calcarius ornatus

Class: Amino-acid degradation. Proteins placed by automatic annotation (unreviewed entries).

Sub-pathway: glutaryl-CoA from L-lysine
Step 1 of 6: saccharopine dehydrogenase (NADP(+), L-lysine-forming) (EC 1.5.1.8); saccharopine dehydrogenase (NAD(+), L-glutamate-forming) (EC 1.5.1.9). Genes: Aass (CALORN_R00424, A0A851ZD08)
  L-saccharopine + NADP(+) + H2O = L-lysine + 2-oxoglutarate + NADPH + H(+) [RHEA:19373]
  L-saccharopine + NAD(+) + H2O = (S)-2-amino-6-oxohexanoate + L-glutamate + NADH + H(+) [RHEA:24520]

Not placed at a step:
Other members. Genes: Dlst (CALORN_R13287, A0A851ZQX0)
